A KEGG organism pathway
Organism: Altererythrobacter rubellus (Prokaryotes > Bacteria > Alphaproteobacteria > Altererythrobacter)
Projected from a reference pathway through KEGG orthologs, so not all of it need apply to this organism.
Only part of this genome's gene assignments is listed here.

## Genes
pnp (QQX03_04120): polyribonucleotide nucleotidyltransferase [K00962; EC 2.7.7.8]
eno (QQX03_08145): phosphopyruvate hydratase [K01689; EC 4.2.1.11]
rho (QQX03_01850): transcription termination factor Rho [K03628]
hfq (QQX03_07730): host factor-I protein [K03666]
dnaK (QQX03_07890): molecular chaperone DnaK [K04043]
groL (QQX03_03290): chaperonin GroEL [K04077; EC 5.6.1.7]
QQX03_07175: ribonuclease E/G [K08300; EC 3.1.26.12]
rnr (QQX03_07835): ribonuclease R [K12573; EC 3.1.13.1]

The pathway described above: RNA degradation - Altererythrobacter rubellus
KEGG pathway arue03018
Class: Genetic Information Processing > Folding, sorting and degradation

The correct processing, quality control and turnover of cellular RNA molecules are critical to many aspects in the expression of genetic information. In eukaryotes, two major pathways of mRNA decay exist and both pathways are initiated by poly(A) shortening of the mRNA. In the 5' to 3' pathway, this is followed by decapping which then permits the 5' to 3' exonucleolytic degradation of transcripts. In the 3' to 5' pathway, the exosome, a large multisubunit complex, plays a key role. The exosome exists in archaeal cells, too. In bacteria, endoribonuclease E, a key enzyme involved in RNA decay and processing, organizes a protein complex called degradosome. RNase E or R interacts with the phosphate-dependent exoribonuclease polynucleotide phosphorylase, DEAD-box helicases, and additional factors in the RNA-degrading complex.
